Organism: Rhizophagus clarus. Proteins placed by automatic annotation (unreviewed entries).

Member: tetrahydrofolate synthase (EC 6.3.2.17). Genes: RclHR1_12270006 (A0A2Z6QZQ0)
  (6S)-5,6,7,8-tetrahydrofolyl-(gamma-L-Glu)(n) + L-glutamate + ATP = (6S)-5,6,7,8-tetrahydrofolyl-(gamma-L-Glu)(n+1) + ADP + phosphate + H(+) [RHEA:10580]
Other members. Genes: RclHR1_01990018 (A0A2Z6RIN6)

Pathway: tetrahydrofolylpolyglutamate biosynthesis (cofactor biosynthesis) in Rhizophagus clarus.
